A KEGG organism pathway
Organism: Haliotis cracherodii (black abalone) (Eukaryotes > Animals > other Protostomes > Mollusks)
Projected from a reference pathway through KEGG orthologs, so not all of it need apply to this organism.
Only part of this genome's gene assignments is listed here.

Genes
139457652: DNA polymerase epsilon subunit 1 [K02324; EC 2.7.7.7]
139442565: DNA polymerase epsilon subunit 2 [K02325; EC 2.7.7.7]
139458760: DNA polymerase epsilon subunit 3 [K02326; EC 2.7.7.7]
139467061: DNA polymerase delta subunit 1 [K02327; EC 2.7.7.7]
139467901: DNA polymerase delta subunit 2 [K02328]
139468383: DNA polymerase beta [K02330; EC 2.7.7.7, 4.2.99.-]
139464503: DNA polymerase gamma 1 [K02332; EC 2.7.7.7]
139468791: DNA polymerase gamma 2 [K02333]
139447300: DNA polymerase delta subunit 3 [K03504]
139455520: DNA polymerase delta subunit 4 [K03505]
139480185: DNA polymerase epsilon subunit 4 [K03506; EC 2.7.7.7]
139452496: DNA polymerase lambda [K03512; EC 2.7.7.7, 4.2.99.-]
139479061: A/G-specific adenine glycosylase [K03575; EC 3.2.2.31]
139464399: uracil-DNA glycosylase-like [K03648; EC 3.2.2.27]
139469736: DNA-3-methyladenine glycosylase [K03652; EC 3.2.2.21]
139459128: N-glycosylase/DNA lyase [K03660; EC 3.2.2.-, 4.2.99.18]
139447718: flap endonuclease-1 [K04799; EC 3.1.-.-]
139469597: proliferating cell nuclear antigen [K04802]
139466783: endonuclease VIII-like 1 [K10567; EC 3.2.2.-, 4.2.99.18]
139450579: endonuclease VIII-like 3 [K10569; EC 3.2.2.-, 4.2.99.18]
139468209: DNA ligase 1 [K10747; EC 6.5.1.1, 6.5.1.6, 6.5.1.7]
139455536: replication factor C subunit 1 [K10754]
139473861: AP endonuclease 1 [K10771; EC 3.1.11.2]
139471506: DNA ligase 3 [K10776; EC 6.5.1.1]
139465319: single-strand selective monofunctional uracil DNA glycosylase [K10800; EC 3.2.2.-]
139449514: high mobility group protein B1 [K10802]
139441855: DNA-repair protein XRCC1 [K10803]
139442812: tyrosyl-DNA phosphodiesterase 1 [K10862; EC 3.1.4.-]
139447427: aprataxin [K10863; EC 3.6.1.70, 3.6.1.71, 3.6.1.72]
139452693: poly(ADP-ribose) glycohydrolase ARH3 [K11687; EC 3.2.1.143]
139445001: thymine-DNA glycosylase [K20813; EC 3.2.2.29]
139442879: poly [ADP-ribose] polymerase 1 [K24070; EC 2.4.2.30]
139453993: poly [ADP-ribose] polymerase 2 [K28005; EC 2.4.2.30]

The pathway described above: Base excision repair - Haliotis cracherodii (black abalone)
KEGG pathway hcra03410
Class: Genetic Information Processing > Replication and repair
